L-phenylalanine degradation in Perkinsus chesapeaki

Class: Amino-acid degradation. Proteins placed by automatic annotation (unreviewed entries).

Sub-pathway: acetoacetate and fumarate from L-phenylalanine
Step 6 of 6: fumarylacetoacetase (EC 3.7.1.2). Genes: FOL47_000623 (A0A7J6MN42)
  4-fumarylacetoacetate + H2O = acetoacetate + fumarate + H(+) [RHEA:10244]
